# Secondary metabolism > terpenoids > terpenoid synthesis > carotenoid metabolism > CrtISO carotenoid isomerase

Organism: Galdieria sulphuraria
Source: MapMan bin assignment (Mercator4 X4, Ensembl Plants 39)

Genes assigned to this bin (1):
- Gasu_12840 (carotenoid isomerase)

Identifier: 9.1.3.4.7
Parent bin: Secondary metabolism > terpenoids > terpenoid synthesis > carotenoid metabolism
